Organism: Lotus japonicus
Source: MapMan bin assignment (PLAZA 5.0)

Catalytic component CRD1 (1):
Lj1g0019045

Scaffolding component LCAA (1):
Lj6g0005555

MapMan bin: Coenzyme metabolism > chlorophyll metabolism > chlorophyll biosynthesis > Mg-protoporphyrin IX monomethylester cyclase complex
Identifier: 7.13.1.3
Parent bin: Coenzyme metabolism > chlorophyll metabolism > chlorophyll biosynthesis
Child terms with annotated genes: Coenzyme metabolism > chlorophyll metabolism > chlorophyll biosynthesis > Mg-protoporphyrin IX monomethylester cyclase complex > catalytic component CRD1 (1); Coenzyme metabolism > chlorophyll metabolism > chlorophyll biosynthesis > Mg-protoporphyrin IX monomethylester cyclase complex > scaffolding component LCAA (1)
